Cell cycle organisation > mitosis and meiosis > chromosome segregation > kinetochore proteins
Setaria viridis, MapMan bin assignment (PLAZA 5.0)

Identifier: 13.3.2.3
Parent bin: Cell cycle organisation > mitosis and meiosis > chromosome segregation
Child terms with annotated genes: Cell cycle organisation > mitosis and meiosis > chromosome segregation > kinetochore proteins > kinetochore assembly protein (CENP-C) (1); Cell cycle organisation > mitosis and meiosis > chromosome segregation > kinetochore proteins > NDC80 outer kinetochore complex (6); Cell cycle organisation > mitosis and meiosis > chromosome segregation > kinetochore proteins > center kinetochore protein (Mis12) (1)

Cell cycle organisation > mitosis and meiosis > chromosome segregation > kinetochore proteins > kinetochore assembly protein (CENP-C) (1):
LOC117857603

Cell cycle organisation > mitosis and meiosis > chromosome segregation > kinetochore proteins > NDC80 outer kinetochore complex (6):
LOC117838050, LOC117847415, LOC117857954, LOC117858412, LOC117858851, LOC117862660

Cell cycle organisation > mitosis and meiosis > chromosome segregation > kinetochore proteins > center kinetochore protein (Mis12) (1):
LOC117847738
